Organism: Chara braunii
Source: MapMan bin assignment (PLAZA 5.0)

Genes assigned to this bin (1):
- CBR_g16830

MapMan bin: RNA processing > organelle machinery > ribonuclease activities > exo-/endoribonuclease (RNase J)
Identifier: 16.11.1.4
Parent bin: RNA processing > organelle machinery > ribonuclease activities
